AGORA2 Anaerococcus jeddahensis DSM 100537, a genome-scale metabolic model of Anaerococcus jeddahensis DSM 100537: subsystems with one or two reactions

Pentose and glucuronate interconversions
- L-arabinitol + NADP+ ⇌ L-arabinose + H+ + NADPH in the cytosol. L-arabinitol:NADP oxidoreductase (EC 1.1.1.21), encoded by BN2087_RS08325.
- H2O + 2 NAD+ + UDPglucose ⇌ 3 H+ + 2 NADH + UDP-D-glucuronate in the cytosol. UDPglucoseNAD+ oxidoreductase (EC 1.1.1.22), encoded by BN2087_RS02075 or BN2087_RS02170.

Tryptophan metabolism
- 2 Acetyl-CoA ⇌ Acetoacetyl-CoA + CoA in the cytosol. Acetyl Coenzyme A C-Acetyltransferase (EC 2.3.1.9), encoded by BN2087_RS05905 or BN2087_RS05905.
- H2O + L-tryptophan → Indole + Ammonium + Pyruvate in the cytosol. Tryptophanase (L-tryptophan) irreversible, encoded by BN2087_RS01530.

Galactose metabolism
- D-Glucose 1-phosphate + H+ + UTP ⇌ Diphosphate + UDPglucose in the cytosol. UTP-Glucose-1-Phosphate Uridylyltransferase (EC 2.7.7.9), no gene assigned.
- UDPglucose ⇌ UDP-D-galactose(2-) in the cytosol. UDPglucose 4-Epimerase (EC 5.1.3.2), encoded by BN2087_RS02580 or BN2087_RS02130.

Nitrogen metabolism
- H2O + NAD+ + Ammonium ⇌ 2 H+ + Hydroxylamine + NADH in the cytosol. NADH:hydroxylamine oxidoreductase, encoded by BN2087_RS03735.

Biosynthesis of siderophore group nonribosomal peptides
- H2O + Isochorismate → 2,3-Dihydro-2,3-dihydroxybenzoate + Pyruvate in the cytosol. isochorismatase (EC 3.3.2.1), encoded by BN2087_RS04030.

Histidine metabolism
- H2O + imidazole-4-acetaldehyde + NAD+ → 2 H+ + imidazol-4-ylacetate + NADH in the cytosol. Imidazole Acetaldeyde Dehydrogenase (EC 1.2.1.3), encoded by BN2087_RS05740.

Squalene and cholesterol synthesis
- Isopentenyl diphosphate ⇌ Dimethylallyl diphosphate in the cytosol. Isopentenyl-Diphosphate D-Isomerase (EC 5.3.3.2), encoded by BN2087_RS00125.

Histone phosphorylation
- H+ + Protein N-pros-phosphohistidine + L-Sorbose ⇌ Protein histidine + L-Sorbose 1-phosphate in the cytosol. Protein-N(pai)-phosphohistidine:sugar N(pai)-phosphotransferase, encoded by BN2087_RS00520.
- galactitol + Protein N-pros-phosphohistidine → Galactitol 1-phosphate + Protein histidine in the cytosol. Protein-N(pai)-phosphohistidine:sugar N(pai)-phosphotransferase, encoded by BN2087_RS08595 or BN2087_RS04065 or BN2087_RS04060 or BN2087_RS08600.

Oxidative phosphorylation
- H2O + Diphosphate → H+ + 2 phosphate in the cytosol. Inorganic Diphosphatase (EC 3.6.1.1), encoded by BN2087_RS03550.

Propanoate metabolism
- phosphate + Propanoyl-CoA → CoA + Propanoyl phosphate in the cytosol. Phosphate acetyltransferase (EC 2.3.1.8), encoded by BN2087_RS02745.

Selenoamino acid metabolism
- ATP + H2O + Selenide → AMP + phosphate + Selenophosphate in the cytosol. Selenophosphate Synthase (EC 2.7.9.3), encoded by BN2087_RS01665.

Plant polysaccharide degradation
- H2O + Sucrose → D-Fructose + D-glucose in the cytosol. sucrose hydrolyzing enzyme (EC 3.2.1.26), encoded by BN2087_RS04085.

Lipopolysaccharide biosynthesis
- dTDP-4-dehydro-6-deoxy-L-mannose(2-) + H+ + NADPH ⇌ dTDP-L-rhamnose + NADP+ in the cytosol. dTDP-4-dehydrorhamnose reductase, reversible (EC 1.1.1.133), encoded by BN2087_RS08385.

Others
- H2O + Peptide-L-methionine + Oxidized thioredoxin ⇌ Peptide-L-methionine (R)-S-oxide + Reduced thioredoxin in the cytosol. Peptide-methionine thioredoxin-disulfide S-oxidoreductase, encoded by BN2087_RS00375.

Sulfur metabolism
- H+ + NADPH + Oxidized thioredoxin ⇌ NADP+ + Reduced thioredoxin in the cytosol. Thioredoxin reductase (EC 1.8.1.9), encoded by BN2087_RS06130 or BN2087_RS02725.

ROS detoxification
- 2 Hydrogen peroxide → 2 H2O + O2 in the cytosol. Hydrogen-Peroxide:Hydrogen-Peroxide Oxidoreductase Ec:1.11.1.6, encoded by BN2087_RS07200.

Unassigned
- ATP + D-glycerate → 3-Phospho-D-glycerate + ADP + H+ in the cytosol. ATP:(R)-Glycerate 3-Phosphotransferase Ec:2.7.1.31, encoded by BN2087_RS01945 or BN2087_RS02930.

CoA catabolism
- N-[(R)-pantothenoyl]-L-cysteinate + ATP ⇌ N-((R)-4-Phosphopantothenoyl)-L-cysteine + ADP + H+ in the cytosol. ATP:Pantothenate 4-Phosphotransferase (EC 2.7.1.33), encoded by BN2087_RS08085.